Organism: Solanum tuberosum
Source: MapMan bin assignment (Mercator4 v7, UniTato)

Genes assigned to this bin (1):
- Soltu.DM.02G018590

MapMan bin: 7 > 10 > 9
Identifier: 7.10.9
Parent bin: Coenzyme metabolism > FMN/FAD biosynthesis
